Glyoxylate and dicarboxylate metabolism - Tepidimonas sp. HKU77
KEGG pathway tek00630
Organism: Tepidimonas sp. HKU77 (Prokaryotes > Bacteria > Betaproteobacteria > Tepidimonas)
Derived from the reference map by orthology, which does not show that the pathway is active here.
Only part of this genome's gene assignments is listed here.
Class: Metabolism > Carbohydrate metabolism

Reactions
  (R)-Methylmalonyl-CoA <=> Succinyl-CoA (R00833, EC 5.4.99.2). Catalysed by methylmalonyl-CoA mutase: scpA (ACPP3B_12795).
  Glycine => Ammonia. Glycine + Tetrahydrofolate + NAD+ <=> 5,10-Methylenetetrahydrofolate + Ammonia + CO2 + NADH + H+ (R01221, EC 1.4.1.27). Catalysed by dihydrolipoyl dehydrogenase: lpdA (ACPP3B_12960); glycine cleavage system T protein (aminomethyltransferase): gcvT (ACPP3B_10280).
  Citrate <=> cis-Aconitate. Citrate <=> cis-Aconitate + H2O (R01325, EC 4.2.1.3). Catalysed by aconitate hydratase 2 / 2-methylisocitrate dehydratase: acnB (ACPP3B_08885).
  cis-Aconitate <=> Isocitrate. Isocitrate <=> cis-Aconitate + H2O (R01900, EC 4.2.1.3). Catalysed by aconitate hydratase 2 / 2-methylisocitrate dehydratase: acnB.
  Isocitrate => Glyoxylate. Isocitrate <=> Succinate + Glyoxylate (R00479, EC 4.1.3.1). Catalysed by isocitrate/methylisocitrate lyase: aceA (ACPP3B_10120).
  N-Formylderivatives => Formate. 10-Formyltetrahydrofolate + H2O <=> Formate + Tetrahydrofolate (R00944, EC 3.5.1.10). Catalysed by formyltetrahydrofolate deformylase: purU (ACPP3B_07600).
